Organism: Spirodela polyrhiza
Source: MapMan bin assignment (MapMan store resource 545)

Genes assigned to this bin (1):
- spipo13g0027300

MapMan bin: Multi-process regulation > circadian clock system > transcriptional coregulator (CSU4) of CCA1 activity
Identifier: 27.1.2
Parent bin: Multi-process regulation > circadian clock system
